Lysine degradation - Pseudomonas denitrificans (nom. rej.)
KEGG pathway pden00310
Organism: Pseudomonas denitrificans (nom. rej.) (Prokaryotes > Bacteria > other Gammaproteobacteria > Halopseudomonas)
Derived from the reference map by orthology, which does not show that the pathway is active here.
Class: Metabolism > Amino acid metabolism

## Lysine degradation, bacteria, L-lysine => glutarate => succinate/acetyl-CoA (module M00957, complete in this genome)
1. L-Lysine => 5-Aminopentanamide. L-Lysine + Oxygen <=> 5-Aminopentanamide + CO2 + H2O (R00449, EC 1.13.12.2). Catalysed by lysine 2-monooxygenase: F1C79_05860.
2. 5-Aminopentanamide => 5-Aminopentanoate. 5-Aminopentanamide + H2O <=> 5-Aminopentanoate + Ammonia (R02273, EC 3.5.1.30). Catalysed by 5-aminopentanamidase: F1C79_05855, F1C79_23835.
3. 5-Aminopentanoate <=> 5-Oxopentanoate. 5-Aminopentanoate + 2-Oxoglutarate <=> 5-Oxopentanoate + L-Glutamate (R02274, EC 2.6.1.48). Catalysed by 5-aminovalerate/4-aminobutyrate aminotransferase: gabT (F1C79_26060).
4. 5-Oxopentanoate <=> Glutarate. 5-Oxopentanoate + NAD+ + H2O <=> Glutarate + NADH + H+ (R02401, EC 1.2.1.20). Catalysed by succinate-semialdehyde dehydrogenase / glutarate-semialdehyde dehydrogenase: F1C79_18830, gabD (F1C79_26055).
5. Glutarate + 2-Oxoglutarate => (S)-2-Hydroxyglutarate + Succinate. Reaction R12216. No gene is listed for this step.
6. (S)-2-Hydroxyglutarate => 2-Oxoglutarate. Reaction R12217. No gene is listed for this step.
7. From the product of step 4: Glutarate => Glutaryl-CoA. Glutarate + Succinyl-CoA <=> Glutaryl-CoA + Succinate (R13035, EC 2.8.3.-). Catalysed by glutaryl-CoA transferase: F1C79_07380, F1C79_09375, F1C79_21720.
8. Glutaryl-CoA => Crotonoyl-CoA. Glutaryl-CoA + Electron-transferring flavoprotein <=> Crotonoyl-CoA + Reduced electron-transferring flavoprotein + CO2 (R02488, EC 1.3.8.6). Catalysed by glutaryl-CoA dehydrogenase: F1C79_21715.
9. Crotonoyl-CoA => (S)-3-Hydroxybutanoyl-CoA. (S)-3-Hydroxybutanoyl-CoA <=> Crotonoyl-CoA + H2O (R03026, EC 4.2.1.17). Catalysed by enoyl-CoA hydratase: F1C79_07365, F1C79_07980; 3-hydroxyacyl-CoA dehydrogenase / enoyl-CoA hydratase / 3-hydroxybutyryl-CoA epimerase: F1C79_03795; 3-hydroxyacyl-CoA dehydrogenase / enoyl-CoA hydratase / 3-hydroxybutyryl-CoA epimerase / enoyl-CoA isomerase: fadB (F1C79_13675).
10. (S)-3-Hydroxybutanoyl-CoA <=> Acetoacetyl-CoA. (S)-3-Hydroxybutanoyl-CoA + NAD+ <=> Acetoacetyl-CoA + NADH + H+ (R01975, EC 1.1.1.35). Catalysed by 3-hydroxyacyl-CoA dehydrogenase / enoyl-CoA hydratase / 3-hydroxybutyryl-CoA epimerase: F1C79_03795; 3-hydroxyacyl-CoA dehydrogenase / enoyl-CoA hydratase / 3-hydroxybutyryl-CoA epimerase / enoyl-CoA isomerase: fadB.
11. Acetoacetyl-CoA => Acetyl-CoA. 2 Acetyl-CoA <=> CoA + Acetoacetyl-CoA (R00238, EC 2.3.1.9). Catalysed by acetyl-CoA C-acetyltransferase: F1C79_03790, F1C79_04915, F1C79_08040, F1C79_11855, F1C79_18485, F1C79_19580, F1C79_20150.

## Further reactions
* L-Lysine <=> D-Lysine (R00460, EC 5.1.1.10). Catalysed by amino-acid racemase: F1C79_00710.
* Delta1-Piperideine-2-carboxylate => L-Pipecolate. L-Pipecolate + NADP+ <=> Delta1-Piperideine-2-carboxylate + NADPH + H+ (R02203, EC 1.5.1.21). Catalysed by delta1-piperideine-2-carboxylate reductase: F1C79_29205.
* L-Pipecolate => (S)-2,3,4,5-Tetrahydropyridine-2-carboxylate. (S)-2,3,4,5-Tetrahydropyridine-2-carboxylate <=> L-Pipecolate (R08414). Catalysed by L-pipecolate oxidase: F1C79_20765.
* L-2-Aminoadipate 6-semialdehyde <=> L-2-Aminoadipate (R13037). Catalysed by L-aminoadipate-semialdehyde dehydrogenase: F1C79_20770.
* [Dihydrolipoyllysine-residue succinyltransferase] S-glutaryldihydrolipoyllysine => Glutaryl-CoA. Glutaryl-CoA + Enzyme N6-(dihydrolipoyl)lysine <=> CoA + [Dihydrolipoyllysine-residue succinyltransferase] S-glutaryldihydrolipoyllysine (R02571, EC 2.3.1.61). Catalysed by 2-oxoglutarate dehydrogenase E2 component (dihydrolipoamide succinyltransferase): odhB (F1C79_05185).
* Enzyme N6-(dihydrolipoyl)lysine => Enzyme N6-(lipoyl)lysine. Enzyme N6-(dihydrolipoyl)lysine + NAD+ <=> Enzyme N6-(lipoyl)lysine + NADH + H+ (R07618, EC 1.8.1.4). Catalysed by dihydrolipoyl dehydrogenase: lpdA (F1C79_04430), lpdA (F1C79_05190), lpdA (F1C79_07855).
* 5-Aminopentanal => 5-Aminopentanoate. 5-Aminopentanal + NAD+ + H2O <=> 5-Aminopentanoate + NADH + H+ (R12215, EC 1.2.1.19). Catalysed by aminobutyraldehyde dehydrogenase: F1C79_00875, F1C79_00895.
* 4-Trimethylammoniobutanal => 4-Trimethylammoniobutanoate. 4-Trimethylammoniobutanal + NAD+ + H2O <=> 4-Trimethylammoniobutanoate + NADH + H+ (R03283, EC 1.2.1.3). Catalysed by aldehyde dehydrogenase (NAD+): F1C79_24135.
* 4-Trimethylammoniobutanoate => Carnitine. 4-Trimethylammoniobutanoate + 2-Oxoglutarate + Oxygen <=> Carnitine + Succinate + CO2 (R02397, EC 1.14.11.1). Catalysed by gamma-butyrobetaine dioxygenase: F1C79_24305.

## Modules complete in this genome
* Lysine degradation, bacteria, L-lysine => glutarate => succinate/acetyl-CoA (M00957)
